MapMan bin: Polyamine metabolism > putrescine biosynthesis > cytosolic pathway
Species: Gossypium hirsutum
Database: MapMan bin assignment (PLAZA 5.0)
Identifier: 8.1.2
Parent bin: Polyamine metabolism > putrescine biosynthesis
Child terms with annotated genes: Polyamine metabolism > putrescine biosynthesis > cytosolic pathway > ornithine decarboxylase (4)

Polyamine metabolism > putrescine biosynthesis > cytosolic pathway > ornithine decarboxylase (4):
- Gohir.A11G254600
- Gohir.A11G254700
- Gohir.D11G264300
- Gohir.D11G264400
